MapMan bin: Protein homeostasis > protein quality control > ER Quality Control (ERQC) machinery > BiP chaperone system > co-chaperone (P58/ERdj6)
Species: Dioscorea dumetorum
Database: MapMan bin assignment (PLAZA 5.0)
Identifier: 19.1.1.2.3
Parent bin: Protein homeostasis > protein quality control > ER Quality Control (ERQC) machinery > BiP chaperone system

Genes assigned to this bin (1):
- DDU059G0173
